A KEGG organism pathway
Organism: Mucilaginibacter sp. cycad4 (Prokaryotes > Bacteria > Bacteroidota > Mucilaginibacter)
Derived from the reference map by orthology, which does not show that the pathway is active here.

Reactions:
  Taurine => 5-L-Glutamyl-taurine. (5-L-Glutamyl)-peptide + Taurine <=> Peptide + 5-L-Glutamyl-taurine (R01687, EC 2.3.2.2). Catalysed by gamma-glutamyltranspeptidase / glutathione hydrolase: ggt (SNE26_19535).
  L-Alanine <=> Pyruvate. L-Alanine + NAD+ + H2O <=> Pyruvate + Ammonia + NADH + H+ (R00396, EC 1.4.1.1). Catalysed by alanine dehydrogenase: SNE26_25140.

This pathway is Taurine and hypotaurine metabolism - Mucilaginibacter sp. cycad4.
KEGG pathway muy00430
Class: Metabolism > Metabolism of other amino acids
